Pentose phosphate pathway in Parabacteroides distasonis ATCC 8503

Class: Carbohydrate degradation. Proteins placed by automatic annotation (unreviewed entries).

Sub-pathway: D-ribulose 5-phosphate from D-glucose 6-phosphate (oxidative stage)
Step 1 of 3: glucose-6-phosphate dehydrogenase (NADP(+)) (EC 1.1.1.49); glucose-6-phosphate dehydrogenase [NAD(P)(+)] (EC 1.1.1.363). Genes: zwf (BDI_0647, A6L9Q9)
  D-glucose 6-phosphate + NADP(+) = 6-phospho-D-glucono-1,5-lactone + NADPH + H(+) [RHEA:15841]
Step 2 of 3: 6-phosphogluconolactonase (EC 3.1.1.31). Genes: pgl (BDI_0648, A6L9R0)
  6-phospho-D-glucono-1,5-lactone + H2O = 6-phospho-D-gluconate + H(+) [RHEA:12556]
Step 3 of 3: phosphogluconate dehydrogenase (NADP(+)-dependent, decarboxylating) (EC 1.1.1.44). Genes: BDI_0646 (A6L9Q8)
  6-phospho-D-gluconate + NADP(+) = D-ribulose 5-phosphate + CO2 + NADPH [RHEA:10116]
